Vitamin B6 metabolism - Clostridiales bacterium FE2010
KEGG pathway cbaf00750
Organism: Clostridiales bacterium FE2010 (Prokaryotes > Bacteria > Clostridia > unclassified Eubacteriales)
The steps and any description are KEGG's general ones. This genome's genes are matched to them by orthology.
Only part of this genome's gene assignments is listed here.
Class: Metabolism > Metabolism of cofactors and vitamins

Reactions
  2-Oxo-3-hydroxy-4-phosphobutanoate <=> O-Phospho-4-hydroxy-L-threonine. O-Phospho-4-hydroxy-L-threonine + 2-Oxoglutarate <=> 2-Oxo-3-hydroxy-4-phosphobutanoate + L-Glutamate (R05085, EC 2.6.1.52). Catalysed by phosphoserine aminotransferase: serC (JS518_03210).
  O-Phospho-4-hydroxy-L-threonine => 4-Hydroxy-L-threonine. O-Phospho-4-hydroxy-L-threonine + H2O <=> 4-Hydroxy-L-threonine + Orthophosphate (R05086, EC 4.2.3.1). Catalysed by threonine synthase: JS518_01590.
